MapMan bin: Protein biosynthesis > mRNA quality control > NGD No-Go Decay > Ribosome-associated Quality Control (RQC) complex > component RQC2
Species: Asparagus officinalis
Database: MapMan bin assignment (PLAZA 5.0)
Identifier: 17.3.3.2.3
Parent bin: Protein biosynthesis > mRNA quality control > NGD No-Go Decay > Ribosome-associated Quality Control (RQC) complex

Genes assigned to this bin (1):
- evm.TU.AsparagusV1_02.2227.V1.1
